Organism: Sphingomonas gilva. Proteins placed by automatic annotation (unreviewed entries).

Member: preQ1 synthase (EC 1.7.1.13). Genes: queF (D1610_05650, A0A396RND4)
  7-aminomethyl-7-carbaguanine + 2 NADP(+) = 7-cyano-7-carbaguanine + 2 NADPH + 3 H(+) [RHEA:13409]
Member: tRNA-guanosine(34) preQ1 transglycosylase (EC 2.4.2.29). Genes: tgt (D1610_13615, A0A396RR52)
  7-aminomethyl-7-carbaguanine + guanosine(34) in tRNA = 7-aminomethyl-7-carbaguanosine(34) in tRNA + guanine [RHEA:24104]
Member: S-adenosylmethionine:tRNA ribosyltransferase-isomerase (EC 2.4.99.17). Genes: queA (D1610_06445, A0A396RS15)
  7-aminomethyl-7-carbaguanosine(34) in tRNA + S-adenosyl-L-methionine = epoxyqueuosine(34) in tRNA + adenine + L-methionine + 2 H(+) [RHEA:32155]

Pathway: tRNA-queuosine biosynthesis (trna modification) in Sphingomonas gilva.
